One subsystem of Path2Models BMID000000141097, a genome-scale metabolic model of Haloarcula marismortui (strain ATCC 43049 / DSM 3752 / JCM 8966 / VKM B-1809): 22 reactions and 32 genes.
The model assigns no subsystems; reactions are grouped by the KEGG pathway of their KEGG reaction, so a group may be only a fragment of its pathway. Arrows are two-way because the pipeline did not curate directions.

1. D-fructose-1,6-bisphosphate D-glyceraldehyde-3-phosphate-lyase (glycerone-phosphate-forming), EC 4.1.2.13
   D-fructofuranose 1,6-bisphosphate(4-) <-> D-glyceraldehyde 3-phosphate + glycerone phosphate  (intracellular)
   Genes: RR_RS05570 or RR_RS12370 or MetaCyc_GJDH_311_MONOMER or MetaCyc_GJDH_1705_MONOMER
   KEGG R01068, R01070

2. D-glyceraldehyde-3-phosphate aldose-ketose-isomerase, EC 5.3.1.1
   glycerone phosphate <-> D-glyceraldehyde 3-phosphate  (intracellular)
   Genes: tpiA or MetaCyc_GJDH_475_MONOMER
   KEGG R01015

3. D-Fructose 1-phosphate D-glyceraldehyde-3-phosphate-lyase, EC 4.1.2.13
   D-glyceraldehyde + glycerone phosphate <-> D-fructofuranose 1-phosphate(2-)  (intracellular)
   Genes: RR_RS05570 or RR_RS12370 or MetaCyc_GJDH_311_MONOMER or MetaCyc_GJDH_1705_MONOMER
   KEGG R02568

4. Protein-N(pai)-phosphohistidine:sugar N(pai)-phosphotransferase, EC 2.7.1.69
   2 H(+) + Protein histidine + D-fructofuranose 1-phosphate(2-) <-> beta-D-fructofuranose + Protein N(pi)-phospho-L-histidine  (intracellular)
   Genes: RR_RS03995 or RR_RS04000 or RR_RS04015
   KEGG R03232

5. D-Glucitol:NAD+ 2-oxidoreductase, EC 1.1.1.12, 1.1.1.14, 1.1.1.15, 1.1.1.9
   H(+) + NADH(2-) + beta-D-fructofuranose <-> D-glucitol + NAD(+)  (intracellular)
   Genes: RR_RS02425
   KEGG R00875

6. D-sorbitol-6-phosphate:NAD 2-oxidoreductase, EC 1.1.1.140
   H(+) + NADH(2-) + beta-D-fructofuranose 6-phosphate(2-) <-> D-glucitol 6-phosphate + NAD(+)  (intracellular)
   Genes: RR_RS08070
   KEGG R05607, R07133

7. D-Mannitol-1-phosphate:NAD+ 5-oxidoreductase, EC 1.1.1.140, 1.1.1.17
   H(+) + NADH(2-) + beta-D-fructofuranose 6-phosphate(2-) <-> NAD(+) + D-sorbitol-6-phosphate  (intracellular)
   Genes: MetaCyc_GJDH_818_MONOMER
   KEGG R00758, R02703

8. R03234, EC 1.1.1.-
   H(+) + NADPH + L-sorbose 1-phosphate <-> D-glucitol 6-phosphate + NADP(+)  (intracellular)
   Genes: RR_RS02335
   KEGG R03234

9. ATP:D-fructose 1-phosphotransferase, EC 2.7.1.3
   H(+) + ADP + D-fructofuranose 1-phosphate(2-) <-> beta-D-fructofuranose + ATP  (intracellular)
   Genes: RR_RS03995 or RR_RS04000 or RR_RS04015
   KEGG R00866

10. ATP:D-fructose-1-phosphate 6-phosphotransferase, EC 2.7.1.56
   H(+) + D-fructofuranose 1,6-bisphosphate(4-) + ADP <-> ATP + D-fructofuranose 1-phosphate(2-)  (intracellular)
   Genes: pfkB
   KEGG R02071

11. L-Fuculose-1-phosphate lactaldehyde-lyase, EC 4.1.2.17
   (S)-lactaldehyde + glycerone phosphate <-> L-fuculose 1-phosphate(2-)  (intracellular)
   Genes: RR_RS02405 or MetaCyc_GJDH_3216_MONOMER
   KEGG R02262

12. ATP:D-fructose-6-phosphate 1-phosphotransferase, EC 2.7.1.11
   H(+) + D-fructofuranose 1,6-bisphosphate(4-) + ADP <-> ATP + beta-D-fructofuranose 6-phosphate(2-)  (intracellular)
   Genes: RR_RS05140 or kdgK1 or RR_RS07410 or rrnAC1138 or MetaCyc_GJDH_225_MONOMER or MetaCyc_GJDH_309_MONOMER or MetaCyc_GJDH_484_MONOMER
   KEGG R00756, R04779

13. D-Fructose-1,6-bisphosphate 1-phosphohydrolase, EC 3.1.3.11
   H2O + D-fructofuranose 1,6-bisphosphate(4-) <-> beta-D-fructofuranose 6-phosphate(2-) + phosphate  (intracellular)
   Genes: RR_RS07410 or rrnAC1138 or RR_RS05140 or kdgK1 or MetaCyc_GJDH_685_MONOMER or MetaCyc_GJDH_1021_MONOMER
   KEGG R00762, R04780

14. diphosphate:D-fructose-6-phosphate 1-phosphotransferase, EC 2.7.1.90
   H(+) + D-fructofuranose 1,6-bisphosphate(4-) + phosphate <-> diphosphate(3-) + beta-D-fructofuranose 6-phosphate(2-)  (intracellular)
   Genes: RR_RS05140 or kdgK1 or RR_RS07410 or rrnAC1138
   KEGG R00764, R02073

15. D-mannose-6-phosphate aldose-ketose-isomerase, EC 5.3.1.8
   beta-D-fructofuranose 6-phosphate(2-) <-> D-mannopyranose 6-phosphate(2-)  (intracellular)
   Genes: MetaCyc_GJDH_2465_MONOMER
   KEGG R00772, R01819

16. D-mannose 6-phosphate 1,6-phosphomutase, EC 5.4.2.8
   alpha-D-mannose 1-phosphate(2-) <-> D-mannopyranose 6-phosphate(2-)  (intracellular)
   Genes: glmM or MetaCyc_GJDH_2281_MONOMER
   KEGG R01818

17. GTP:alpha-D-mannose-1-phosphate guanylyltransferase, EC 2.7.7.13
   H(+) + GTP + alpha-D-mannose 1-phosphate(2-) <-> diphosphate(3-) + GDP-alpha-D-mannose  (intracellular)
   Genes: RR_RS16215 or MetaCyc_GJDH_2465_MONOMER
   KEGG R00885

18. GDPmannose:mannan 1,4-beta-D-mannosyltransferase, EC 2.4.1.-
   GDP(2-) + 1,4-beta-D-Mannan <-> 1,4-beta-D-Mannan + GDP-alpha-D-mannose  (intracellular)
   Genes: RR_RS02315
   KEGG R00890, R06213

19. R00887, EC 2.4.1.-
   mannan + GDP-alpha-D-mannose <-> mannan + GDP(2-)  (intracellular)
   Genes: RR_RS02315
   KEGG R00887

20. GDP:D-mannose-1-phosphate guanylyltransferase, EC 2.7.7.22
   H(+) + GDP-alpha-D-mannose + phosphate <-> H(+) + GDP(2-) + alpha-D-mannose 1-phosphate(2-)  (intracellular)
   Genes: RR_RS16215 or MetaCyc_GJDH_2465_MONOMER
   KEGG R00883

21. ATP:L-rhamnulose 1-phosphotransferase, EC 2.7.1.5
   H(+) + L-rhamnulose 1-phosphate(2-) + ADP <-> L-rhamnulose + ATP  (intracellular)
   Genes: RR_RS02410 or MetaCyc_GJDH_3217_MONOMER
   KEGG R03014

22. R02438
   L-rhamnofuranose <-> L-rhamnopyranose  (intracellular)
   KEGG R02438

Genes: RR_RS05570, RR_RS12370, MetaCyc_GJDH_311_MONOMER, MetaCyc_GJDH_1705_MONOMER, tpiA, MetaCyc_GJDH_475_MONOMER, RR_RS05140, kdgK1, RR_RS07410, rrnAC1138, MetaCyc_GJDH_225_MONOMER, MetaCyc_GJDH_309_MONOMER, MetaCyc_GJDH_484_MONOMER, MetaCyc_GJDH_685_MONOMER, MetaCyc_GJDH_1021_MONOMER, RR_RS03995, RR_RS04000, RR_RS04015, RR_RS02425, glmM, MetaCyc_GJDH_2281_MONOMER, RR_RS02315, RR_RS16215, MetaCyc_GJDH_2465_MONOMER, RR_RS08070, pfkB, RR_RS02410, MetaCyc_GJDH_3217_MONOMER, RR_RS02405, MetaCyc_GJDH_3216_MONOMER, RR_RS02335, MetaCyc_GJDH_818_MONOMER

Subsystem: Fructose and mannose metabolism